Organism: Spirodela polyrhiza
Source: MapMan bin assignment (MapMan store resource 545)

Genes assigned to this bin (2):
- spipo1g0053900
- spipo8g0019000

MapMan bin: Protein modification > lipidation > Cys-linked S-acylation > group-C protein S-acyltransferase activities > protein S-acyltransferase (PAT19-21)
Identifier: 18.3.3.3.2
Parent bin: Protein modification > lipidation > Cys-linked S-acylation > group-C protein S-acyltransferase activities
